AGORA2 Corynebacterium matruchotii ATCC 33806: Urea cycle
Organism: Corynebacterium matruchotii ATCC 33806
7 reactions and 6 genes.

1. N-acetylglutamate synthase (ACGS), EC 2.3.1.1
   Acetyl-CoA + L-glutamate -> N-acetyl-L-glutamate(2-) + CoA + H+  (cytosol)
   Genes: CORMATOL_RS10970 or CORMATOL_RS00655

2. Acetylornithine deacetylase, reversible (ACODAr), EC 3.5.1.14, 3.5.1.16
   N(2)-acetyl-L-ornithine + H2O <-> Acetate + Ornithine  (cytosol)
   Genes: CORMATOL_RS03750

3. ornithine carbamoyltransferase (OCBT), EC 2.1.3.3
   Carbamoyl phosphate + Ornithine <-> L-citrulline + H+ + phosphate  (cytosol)
   Genes: CORMATOL_RS10955

4. Ornithine Decarboxylase (ORNDC), EC 4.1.1.17
   H+ + Ornithine -> CO2 + Putrescine  (cytosol)

5. Spermidine Synthase (SPMS), EC 2.5.1.16
   S-Adenosylmethioninamine + Putrescine -> 5-Methylthioadenosine + H+ + Spermidine  (cytosol)
   Genes: CORMATOL_RS02455

6. N-acetyl-g-glutamyl-phosphate reductase (AGPR), EC 1.2.1.38
   2-acetamido-5-oxopentanoate + NADP+ + phosphate <-> N-acetyl-L-gamma-glutamyl phosphate(3-) + H+ + NADPH  (cytosol)
   Genes: CORMATOL_RS10975

7. L-Glutamate 5-Semialdehyde Dehydratase (Spontaneous) (G5SADs)
   L-Glutamate 5-semialdehyde -> 1-Pyrroline-5-carboxylate + H2O + H+  (cytosol)

Genes: CORMATOL_RS10970, CORMATOL_RS00655, CORMATOL_RS03750, CORMATOL_RS10975, CORMATOL_RS10955, CORMATOL_RS02455